MapMan bin: Lipid metabolism > lipid degradation > phospholipase activities > phospholipase A1 activities > phospholipase A1 (PA-PLA1)
Species: Brassica napus
Database: MapMan bin assignment (PLAZA 5.0)
Identifier: 5.7.2.1.2
Parent bin: Lipid metabolism > lipid degradation > phospholipase activities > phospholipase A1 activities

Genes assigned to this bin (4):
A09p34710 A08p10530 C05p30730 A01p24750
